Organism: Zobellia galactanivorans. Proteins placed by automatic annotation (unreviewed entries).

Sub-pathway: chorismate from D-erythrose 4-phosphate and phosphoenolpyruvate
Step 3 of 7: 3-dehydroquinate dehydratase (EC 4.2.1.10). Genes: aroQ (zobellia_526, G0L117)
  3-dehydroquinate = 3-dehydroshikimate + H2O [RHEA:21096]
Step 5 of 7: shikimate kinase (EC 2.7.1.71). Genes: aroK (zobellia_3013, G0KZS8)
  shikimate + ATP = 3-phosphoshikimate + ADP + H(+) [RHEA:13121]
Step 6 of 7: 3-phosphoshikimate 1-carboxyvinyltransferase (EC 2.5.1.19). Genes: aroA (zobellia_819, G0L225)
  3-phosphoshikimate + phosphoenolpyruvate = 5-O-(1-carboxyvinyl)-3-phosphoshikimate + phosphate [RHEA:21256]
Step 7 of 7: chorismate synthase (EC 4.2.3.5). Genes: aroC (zobellia_4404, G0L6N4)
  5-O-(1-carboxyvinyl)-3-phosphoshikimate = chorismate + phosphate [RHEA:21020]

Pathway: chorismate biosynthesis (metabolic intermediate biosynthesis) in Zobellia galactanivorans.
